Organism: Anthoceros agrestis
Source: MapMan bin assignment (PLAZA 5.0)

Genes assigned to this bin (2):
- AagrBONN_evm.TU.Sc2ySwM_368.1188
- AagrBONN_evm.TU.Sc2ySwM_368.1192

MapMan bin: Protein modification > phosphorylation > CMGC protein kinase superfamily > CDK protein kinase families > protein kinase (CDKC)
Identifier: 18.4.3.1.3
Parent bin: Protein modification > phosphorylation > CMGC protein kinase superfamily > CDK protein kinase families
